MapMan bin: Protein translocation > nucleus > nuclear pore complex (NPC) > central subcomplex > nucleoporin (NUP98)
Species: Physcomitrium patens
Database: MapMan bin assignment (MapMan store resource 542)
Identifier: 23.5.1.6.1
Parent bin: Protein translocation > nucleus > nuclear pore complex (NPC) > central subcomplex

Genes assigned to this bin (3):
- pp3c26_7680v3.1
- pp3c26_7720v3.1
- pp3c3_17910v3.1
